Glycolysis in Plasmodium cynomolgi strain B

Class: Carbohydrate degradation. Proteins placed by automatic annotation (unreviewed entries).

Sub-pathway: D-glyceraldehyde 3-phosphate and glycerone phosphate from D-glucose
Step 1 of 4: hexokinase (EC 2.7.1.1). Genes: PCYB_113380 (K6UL14)
  a D-hexose + ATP = a D-hexose 6-phosphate + ADP + H(+) [RHEA:22740]
  D-fructose + ATP = D-fructose 6-phosphate + ADP + H(+) [RHEA:16125]
Step 2 of 4: glucose-6-phosphate isomerase (EC 5.3.1.9). Genes: pgi (PCYB_132290, K6UX81)
  alpha-D-glucose 6-phosphate = beta-D-fructose 6-phosphate [RHEA:11816]
Step 3 of 4: 6-phosphofructokinase (EC 2.7.1.11); diphosphate--fructose-6-phosphate 1-phosphotransferase (EC 2.7.1.90). Genes: PCYB_072300 (K6UJ97)
  beta-D-fructose 6-phosphate + ATP = beta-D-fructose 1,6-bisphosphate + ADP + H(+) [RHEA:16109]
  beta-D-fructose 6-phosphate + diphosphate = beta-D-fructose 1,6-bisphosphate + phosphate + H(+) [RHEA:13613]
Step 4 of 4: fructose-bisphosphate aldolase (EC 4.1.2.13). Genes: PCYB_127030 (K6ULY9)
  beta-D-fructose 1,6-bisphosphate = D-glyceraldehyde 3-phosphate + dihydroxyacetone phosphate [RHEA:14729]

Sub-pathway: D-glyceraldehyde 3-phosphate from glycerone phosphate
Step 1 of 1: triose-phosphate isomerase (EC 5.3.1.1). Genes: PCYB_083100 (K6USG8), PCYB_127520 (K6VFV5)
  D-glyceraldehyde 3-phosphate = dihydroxyacetone phosphate [RHEA:18585]

Sub-pathway: pyruvate from D-glyceraldehyde 3-phosphate
Step 1 of 5: glyceraldehyde-3-phosphate dehydrogenase (phosphorylating) (EC 1.2.1.12); glyceraldehyde-3-phosphate dehydrogenase (NAD(P)(+)) (phosphorylating) (EC 1.2.1.59). Genes: PCYB_125230 (K6VF98)
  D-glyceraldehyde 3-phosphate + phosphate + NAD(+) = (2R)-3-phospho-glyceroyl phosphate + NADH + H(+) [RHEA:10300]
Step 2 of 5: phosphoglycerate kinase (EC 2.7.2.3). Genes: PCYB_073010 (K6URM8)
  (2R)-3-phosphoglycerate + ATP = (2R)-3-phospho-glyceroyl phosphate + ADP [RHEA:14801]
Step 4 of 5: phosphopyruvate hydratase (EC 4.2.1.11). Genes: PCYB_082570 (K6UD72)
  (2R)-2-phosphoglycerate = phosphoenolpyruvate + H2O [RHEA:10164]
Step 5 of 5: pyruvate kinase (EC 2.7.1.40). Genes: PCYB_113120 (K6UDW1)
  pyruvate + ATP = phosphoenolpyruvate + ADP + H(+) [RHEA:18157]

Not placed at a step:
Other members. Genes: PCYB_093460 (K6UDG5), PCYB_063070 (K6UTX6)
